# Penicillin and cephalosporin biosynthesis - Clostridium drakei
KEGG pathway cdrk00311
Organism: Clostridium drakei (Prokaryotes > Bacteria > Clostridia > Clostridium)
The steps and any description are KEGG's general ones. This genome's genes are matched to them by orthology.
Class: Metabolism > Biosynthesis of other secondary metabolites

Penicillins (Penams) and cephalosporins (cephems) are beta-lactam antibiotics containing 6-aminopenicillanate (6-APA) and 7-aminocephalosporanate (7-ACA) nuclei, respectively. 6-APA and 7-ACA are key intermediates for a variety of semisynthetic penicillin and cephalosporin derivatives. Penicillins are produced only by fungi, while cephalosporins (including cephamycins) are produced by fungi and bacteria. Both antibiotics are synthesized from L-2-aminoadipate, L-cysteine and L-valine through a common pathway. It starts with the condensation of these three amino acids by the non-ribosomal peptide synthetase to form the tripeptide delta-(L-2-aminoadipyl)-L-cysteinyl-D-valine (ACV). The linear ACV tripeptide is then converted to bicyclic isopenicillin N by isopenicillin N synthase, in which the beta-lactam ring is formed. Isopenicillin N is the branch point of penicillin and cephalosporin pathways.

## Reactions
  Penicillin => 6-Aminopenicillanate. Penicillin + H2O <=> Carboxylate + 6-Aminopenicillanate (R02170, EC 3.5.1.11). Catalysed by penicillin V amidase: B9W14_02555.
  Penicillin => Penicilloic acid. Penicillin + H2O <=> Penicilloic acid (R06363, EC 3.5.2.6). Catalysed by beta-lactamase class A: B9W14_11620.
